# ABC transporters - Epilithonimonas zeae
KEGG pathway eze02010
Organism: Epilithonimonas zeae (Prokaryotes > Bacteria > Bacteroidota > Epilithonimonas)
The steps and any description are KEGG's general ones. This genome's genes are matched to them by orthology.
Class: Environmental Information Processing > Membrane transport

[Interactions and regulation (reference wiring, genes placed by orthology)]
Lipopolysaccharide is linked to KI430_11960 [wzm] (relation type not given).
Molybdate is linked to KI430_07495 [modF] (relation type not given).
Lipoprotein is linked to the complex of KI430_03065 [lolD] + KI430_05880 [lolC_E_F]/KI430_17590 [lolC_E_F] (relation type not given).
Lipopolysaccharide is linked to the complex of lptB + KI430_12485 [lptG] + KI430_06785 [lptF] (relation type not given).
Betaine/Choline/L-Proline is linked to the complex of KI430_05210 [opuA] + KI430_05205 [opuC] (relation type not given).
D-Methionine is linked to the complex of KI430_13430 [metN] + metI + metQ (relation type not given).
Phospholipid is linked to the complex of KI430_12680 [mlaF] + KI430_12685 [mlaE] + KI430_14485 [mlaD] (relation type not given).

[Genes]
KI430_07495: ATP-binding cassette domain-containing protein [K05776]
KI430_05205: ABC transporter permease/substrate-binding protein [K05845]
KI430_05210: ABC transporter ATP-binding protein [K05847; EC 7.6.2.9]
KI430_14485: MCE family protein [K02067]
KI430_12685: ABC transporter permease [K02066]
KI430_12680: ATP-binding cassette domain-containing protein [K02065]
metQ (KI430_13420): methionine ABC transporter substrate-binding lipoprotein MetQ [K02073]
metI (KI430_13425): methionine ABC transporter permease MetI [K02072]
KI430_13430: methionine ABC transporter ATP-binding protein [K02071]
KI430_11960: ABC transporter permease [K09690]
KI430_05880: ABC transporter permease [K09808]
KI430_17590: ABC transporter permease [K09808]
KI430_03065: ABC transporter ATP-binding protein [K09810; EC 7.6.2.-]
KI430_06785: LptF/LptG family permease [K07091]
KI430_12485: LptF/LptG family permease [K11720]
lptB (KI430_15430): LPS export ABC transporter ATP-binding protein [K06861; EC 7.5.2.5]
KI430_07100: ABC transporter permease [K09811]
KI430_15195: ATP-binding cassette domain-containing protein [K09812]
KI430_11840: ABC transporter ATP-binding protein [K11085; EC 7.5.2.6]
KI430_15280: ABC transporter ATP-binding protein [K18889]
KI430_16005: ABC transporter ATP-binding protein [K18890]
